Organism: Terrilactibacillus tamarindi. Proteins placed by automatic annotation (unreviewed entries).

Sub-pathway: protein N(6)-(lipoyl)lysine from lipoate
Step 1 of 2: lipoate--protein ligase (EC 6.3.1.20). Genes: GMB86_00565 (A0A6N8CNS9)
  L-lysyl-[lipoyl-carrier protein] + (R)-lipoate + ATP = N(6)-[(R)-lipoyl]-L-lysyl-[lipoyl-carrier protein] + AMP + diphosphate + H(+) [RHEA:49288]

Pathway: protein lipoylation via exogenous pathway (protein modification) in Terrilactibacillus tamarindi.
